Organism: Punica granatum
Source: MapMan bin assignment (PLAZA 5.0)

Genes assigned to this bin (2):
- PGR004G0111
- PGR102G1725

MapMan bin: RNA biosynthesis > DNA-dependent RNA polymerase (Pol) complexes > Pol I-V shared regulatory components > subunit 4
Identifier: 15.1.6.2
Parent bin: RNA biosynthesis > DNA-dependent RNA polymerase (Pol) complexes > Pol I-V shared regulatory components
